MapMan bin: Protein biosynthesis > aminoacyl-tRNA synthetase activities > glycine-tRNA ligase
Species: Ostreococcus lucimarinus
Database: MapMan bin assignment (Mercator4 X4, Ensembl Plants 39)
Identifier: 17.2.9
Parent bin: Protein biosynthesis > aminoacyl-tRNA synthetase activities

Genes assigned to this bin (2):
- OSTLU_29834 (predicted protein)
- OSTLU_12730 (hypothetical protein)
